EMBL GEMs Zooshikella ganghwensis DSM 15267: Carbohydrates and related molecules
Organism: Zooshikella ganghwensis DSM 15267
8 reactions and 4 genes.
The model file names no subsystems; reactions are grouped by the subsystem or pathway that their identifiers have in BiGG, VMH, KEGG or MetaCyc, so a group may be only a fragment of its pathway.

1. Aldehyde dehydrogenase  propanal  NAD
   H2O + NAD+ + Propanal → 2 H+ + NADH + Propionate (n-C3:0)  (cytosol)
   Genes: WP_084611331.1

2. Beta glucosidase  cellobiose, EC 3.2.1.21, 3.2.1.74
   H2O + Cellobiose → 2 D-Glucose  (extracellular space)
   Genes: WP_027708845.1

3. Beta glucosidase  methyl alpha D glucoside, EC 3.2.1.21
   H2O + Alpha Methyl D glucoside → D-Glucose + Methanol  (extracellular space)
   Genes: WP_027708845.1

4. Beta glucosidase, EC 3.2.1.21
   H2O + Beta Methylglucoside → D-Glucose + Methanol  (extracellular space)
   Genes: WP_027708845.1

5. Glyoxalate carboligase, EC 4.1.1.47
   2 Glyoxylate + H+ → CO2 + 2 Hydroxy 3 oxopropanoate  (cytosol)

6. 2 hydroxy 3 oxopropionate reductase  NAD, EC 1.1.1, 1.1.1.60
   (R)-Glycerate + NAD+ ⇌ H+ + NADH + 2 Hydroxy 3 oxopropanoate  (cytosol)
   Genes: WP_027709343.1

7. Maltodextrin glucosidase  dextrin
   2 H2O + Dextrin → 2 D-Glucose  (cytosol)
   Genes: WP_027709649.1

8. Salicin 6 phosphate glucohydrolase, EC 3.2.1.86
   H2O + Salicin 6-phosphate → D-Glucose 6-phosphate + 2 Hydroxymethyl phenol  (cytosol)
   Genes: WP_027708845.1